Organism: Miscanthus sinensis
Source: MapMan bin assignment (PLAZA 5.0)

Genes assigned to this bin (2):
- Misin12G177900
- Misin12G182500

MapMan bin: Lipid metabolism > lipid trafficking > endoplasmic reticulum-plastid lipid transfer > TGD lipid importer complex > permease component TGD1
Identifier: 5.8.2.2.1
Parent bin: Lipid metabolism > lipid trafficking > endoplasmic reticulum-plastid lipid transfer > TGD lipid importer complex
